Organism: Geodermatophilus africanus. Proteins placed by automatic annotation (unreviewed entries).

Sub-pathway: 2-hydroxy-3-oxobutyl phosphate from D-ribulose 5-phosphate
Step 1 of 1: 3,4-dihydroxy-2-butanone-4-phosphate synthase (EC 4.1.99.12); GTP cyclohydrolase II (EC 3.5.4.25). Genes: ribBA (SAMN05660209_01429, A0A1H3F0Z1), ribBA (SAMN05660209_02420, A0A1H3I6I9)
  D-ribulose 5-phosphate = (2S)-2-hydroxy-3-oxobutyl phosphate + formate + H(+) [RHEA:18457]
  GTP + 4 H2O = 2,5-diamino-6-hydroxy-4-(5-phosphoribosylamino)-pyrimidine + formate + 2 phosphate + 3 H(+) [RHEA:23704]

Sub-pathway: 5-amino-6-(D-ribitylamino)uracil from GTP
Step 2 of 4: diaminohydroxyphosphoribosylaminopyrimidine deaminase (EC 3.5.4.26); 5-amino-6-(5-phosphoribosylamino)uracil reductase (EC 1.1.1.193). Genes: SAMN05660209_02418 (A0A1H3I7Z0)
  2,5-diamino-6-hydroxy-4-(5-phosphoribosylamino)-pyrimidine + H2O + H(+) = 5-amino-6-(5-phospho-D-ribosylamino)uracil + NH4(+) [RHEA:21868]
  5-amino-6-(5-phospho-D-ribitylamino)uracil + NADP(+) = 5-amino-6-(5-phospho-D-ribosylamino)uracil + NADPH + H(+) [RHEA:17845]

Sub-pathway: riboflavin from 2-hydroxy-3-oxobutyl phosphate and 5-amino-6-(D-ribitylamino)uracil
Step 1 of 2: 6,7-dimethyl-8-ribityllumazine synthase (EC 2.5.1.78). Genes: ribH (SAMN05660209_02421, A0A1H3I8T3)
  (2S)-2-hydroxy-3-oxobutyl phosphate + 5-amino-6-(D-ribitylamino)uracil = 6,7-dimethyl-8-(1-D-ribityl)lumazine + phosphate + 2 H2O + H(+) [RHEA:26152]

Pathway: riboflavin biosynthesis (cofactor biosynthesis) in Geodermatophilus africanus.
